L-leucine biosynthesis in Hydrocarboniphaga effusa AP103

Class: Amino-acid biosynthesis. Proteins placed by automatic annotation (unreviewed entries).

Sub-pathway: L-leucine from 3-methyl-2-oxobutanoate
Step 1 of 4: 2-isopropylmalate synthase (EC 2.3.3.13). Genes: leuA (WQQ_40220, I7Z7L1)
  3-methyl-2-oxobutanoate + acetyl-CoA + H2O = (2S)-2-isopropylmalate + CoA + H(+) [RHEA:21524]
Step 4 of 4: branched-chain-amino-acid transaminase (EC 2.6.1.42). Genes: ilvE (WQQ_27040, I7ZBT8)
  L-leucine + 2-oxoglutarate = 4-methyl-2-oxopentanoate + L-glutamate [RHEA:18321]
  L-valine + 2-oxoglutarate = 3-methyl-2-oxobutanoate + L-glutamate [RHEA:24813]
  L-isoleucine + 2-oxoglutarate = (S)-3-methyl-2-oxopentanoate + L-glutamate [RHEA:24801]
Step 4 of 4: branched-chain-amino-acid transaminase (EC 2.6.1.42). Genes: WQQ_07790 (I7ZG11)
  L-isoleucine + 2-oxoglutarate = (S)-3-methyl-2-oxopentanoate + L-glutamate [RHEA:24801]
  L-valine + 2-oxoglutarate = 3-methyl-2-oxobutanoate + L-glutamate [RHEA:24813]
  L-leucine + 2-oxoglutarate = 4-methyl-2-oxopentanoate + L-glutamate [RHEA:18321]
